CMTM5: predicted functional interactions
Reactome functional interaction network. Organism: Homo sapiens.

CMTM5 has a predicted functional interaction (classifier score) with CREB3 (0.89), FFAR2 (0.89), LMBR1 (0.89).